One subsystem of EMBL GEMs Bacillus niameyensis SIT3, a genome-scale metabolic model of Bacillus niameyensis SIT3: 5 reactions and 5 genes.
The model file names no subsystems; reactions are grouped by the subsystem or pathway that their identifiers have in BiGG, VMH, KEGG or MetaCyc, so a group may be only a fragment of its pathway.

1. Glycolate oxidase, EC 1.1.3.15
   Glycolate + O2 => Glyoxylate + Hydrogen peroxide  (cytosol)
   Genes: WP_062107211.1

2. Glyoxylate oxidase
   Glyoxylate + H2O + NAD+ => 2 H+ + NADH + Oxalate  (cytosol)
   Genes: WP_062108182.1

3. Glyoxylate dehydrogenase, EC 1.2.3.5
   Glyoxylate + H2O + O2 => H+ + Hydrogen peroxide + Oxalate  (cytosol)
   Genes: WP_062107231.1

4. Serine-glyoxilate aminotransferase, EC 2.6.1.45
   Glyoxylate + L-Serine <=> Glycine + Hydroxypyruvate  (cytosol)
   Genes: WP_062109838.1

5. Glycine oxidase, EC 1.4.3.19, 1.4.3.3
   Glycine + H2O + O2 => Glyoxylate + Hydrogen peroxide + Ammonium  (cytosol)
   Genes: WP_062110666.1

Subsystem: Glyoxylate and dicarboxylate metabolism